Gut microbiome atlas model msp_0061: Steroid hormone biosynthesis
Organism: Bacteroides congonensis (metagenomic species pangenome msp_0061)
6 reactions.
The model file names no subsystems; reactions are grouped by the subsystem or pathway that their identifiers have in BiGG, VMH, KEGG or MetaCyc, so a group may be only a fragment of its pathway.

reaction | equation | compartment | EC | gene rule | PMID
rxn01583: 5alpha-pregnane-3,20-dione:NADP+ 5-oxidoreductase | NADPH + H+ + Progesterone → NADP + 5alpha-Pregnane-3,20-dione | cytosol | 1.3.1.30 | - | -
rxn02444: 3beta-Hydroxyandrost-5-en-17-one 3-sulfate sulfohydrolase | H2O + Dehydroepiandrosterone sulfate → Sulfate + H+ + DHA | cytosol | 3.1.6.2 | - | -
rxn14180: Cholesterol-sulfate sulfohydrolase | Sulfate + Cholesterol ⇌ H2O + Cholesterol sulfate | cytosol | 3.1.6.2 | - | -
rxn14238: Pregnenolone-sulfate sulfohydrolase | Sulfate + Pregnenolone ⇌ H2O + Pregnenolone sulfate | cytosol | 3.1.6.2 | - | -
rxn02798: Estrone 3-sulfate sulfohydrolase | H2O + Estrone 3-sulfate → Sulfate + H+ + Estrone | cytosol | 3.1.6.1 | - | -
rxn14322: 5alpha-Dihydrodeoxycorticosterone:NADP+ 5-oxidoreductase | NADPH + H+ + DOC ⇌ NADP + Allopregnane-21-ol-3,20-dione | cytosol | 1.3.1.30 | - | -